Phospholipid metabolism in Marinihelvus fidelis

Class: Lipid metabolism. Proteins placed by automatic annotation (unreviewed entries).

Member: acyl phosphate:glycerol-3-phosphate acyltransferase (EC 2.3.1.275). Genes: plsY (F3N42_12450, A0A5N0T8M8)
  an acyl phosphate + sn-glycerol 3-phosphate = a 1-acyl-sn-glycero-3-phosphate + phosphate [RHEA:34075]
Member: phosphate acyltransferase (EC 2.3.1.274). Genes: plsX (F3N42_07555, A0A5N0TD74)
  a fatty acyl-[ACP] + phosphate = an acyl phosphate + holo-[ACP] [RHEA:42292]
